A KEGG organism pathway
Organism: Luteibacter anthropi (Prokaryotes > Bacteria > other Gammaproteobacteria > Luteibacter)
Projected from a reference pathway through KEGG orthologs, so not all of it need apply to this organism.

Reactions:
  Phosphonoacetaldehyde => Acetaldehyde. Phosphonoacetaldehyde + H2O <=> Acetaldehyde + Orthophosphate (R00747, EC 3.11.1.1). Catalysed by phosphonoacetaldehyde hydrolase: KR767_17475.
  alpha-D-Ribose 1-methylphosphonate 5-triphosphate => alpha-D-Ribose 1-methylphosphonate 5-phosphate. alpha-D-Ribose 1-methylphosphonate 5-triphosphate + H2O <=> alpha-D-Ribose 1-methylphosphonate 5-phosphate + Diphosphate (R10186, EC 3.6.1.63). Catalysed by alpha-D-ribose 1-methylphosphonate 5-triphosphate diphosphatase: KR767_14160.
  N-Monomethyl-2-aminoethylphosphonate => Phosphonoacetaldehyde. N-Monomethyl-2-aminoethylphosphonate + Oxygen + H2O <=> Phosphonoacetaldehyde + Methylamine + Hydrogen peroxide (R13384, EC 1.5.3.27). Catalysed by 2-(methylaminoethyl)phosphonate oxidase: KR767_14150.
  2-Aminoethylphosphonate => Phosphonoacetaldehyde. 2-Aminoethylphosphonate + Oxygen + H2O <=> Phosphonoacetaldehyde + Ammonia + Hydrogen peroxide (R13389, EC 1.5.3.27). Catalysed by 2-(methylaminoethyl)phosphonate oxidase: KR767_14150.

The pathway described above: Phosphonate and phosphinate metabolism - Luteibacter anthropi
KEGG pathway lanh00440
Class: Metabolism > Metabolism of other amino acids

Natural products containing carbon-phosphorous bonds, so-called C-P compounds, are derivatives of phosphonate and phosphinate with substitution of alkyl group for hydrogen of phosphorus-hydrogen bonds. C-P compounds have been found in many organisms, but only protists and bacteria, mostly Actinobacteria, have biosynthetic capacity. A common reaction in the biosynthetic pathway is C-P bond forming reaction from phosphoenolpyruvate (PEP) to phosphonopyruvate (PnPy) catalyzed by PEP phosphomutase. 2-Aminoethylphosphonate (AEP) is the most abundant C-P compound in the natural world. AEP derivatives include phosphonoprotein, phosphonoglycan, and phosphonolipid. Other known C-P compounds are bioactive substances used in medicine (antibiotics) and agriculture (herbicide) such as fosfomycin, FR-33289, rhizocticin, and bialaphos.
